# Mgu
Organism: Homo sapiens
Evidence: text mining, prediction, high-throughput screens or automatic expansion of pathway diagrams; not curated as such by hand
Identifier: P10746
Protein name: Uroporphyrinogen-III synthase

Text-mined or predicted regulation:
1. PPARA (Peroxisome proliferator-activated receptor alpha) induces transcription of Mgu [GEREDB; PMID 19289130]
2. Transcription factors without a cited paper, each regulates transcription of Mgu: CEBPA, ETS1, HIF1A, HNF4A, MITF, TFAP2C [PAZAR, DoRothEA confidence D]; DUX4, HMGN3 [ReMap, DoRothEA confidence D]; E2F1 [ARACNe-GTEx, PAZAR, DoRothEA confidence D]; EP300, NRF1 [ENCODE-proximal]; NFIC, POU2F1 [RegNetwork, TRED, DoRothEA confidence D]; RAD21, SMC3 [ENCODE-distal]